Fatty acid biosynthesis in Anolis carolinensis
Subsystem of Path2Models BMID000000141339, a genome-scale metabolic model of Anolis carolinensis. It holds 46 reactions and 20 genes.
The model assigns no subsystems; reactions are grouped by the KEGG pathway of their KEGG reaction, so a group may be only a fragment of its pathway. Arrows are two-way because the pipeline did not curate directions.

1. Hexadecanoyl-[acyl-carrier protein:malonyl-CoA C-acyltransferase(decarboxylating, oxoacyl- and enoyl-reducing and thioester-hydrolysing) (MNXR1836_i), EC 1.3.1.10, 2.3.1.85
   H(+) + trans-Hexadec-2-enoyl-[acp] + NADPH <-> NADP(+) + palmitoyl-[acyl-carrier protein]  (intracellular)
   Genes: fasn

2. R07762 (MNXR36453_i), EC 2.3.1.179, 2.3.1.199, 2.3.1.41
   CO(2) + 3-Oxostearoyl-[acp] + holo-[acyl-carrier protein] <-> carboxyacetyl-[acyl-carrier protein] + palmitoyl-[acyl-carrier protein]  (intracellular)
   Genes: oxsm or elovl6

3. Oleoyl-[acyl-carrier protein] hydrolase (MNXR26748_i), EC 2.3.1.85, 3.1.2.14
   H2O + palmitoyl-[acyl-carrier protein] <-> H(+) + palmitate + holo-[acyl-carrier protein]  (intracellular)
   Genes: fasn

4. R08159 (MNXR26747_i), EC 3.1.2.14
   H2O + myristoyl-[acyl-carrier protein] <-> H(+) + myristate + holo-[acyl-carrier protein]  (intracellular)
   Genes: fasn

5. Tetradecanoyl-[acyl-carrier protein]:malonyl-[acyl-carrier-protein] C-acyltransferase (decarboxylating) (MNXR36129_i), EC 2.3.1.179, 2.3.1.180, 2.3.1.41, 2.3.1.85, 2.3.1.86
   CO(2) + 3-oxopalmitoyl-[acyl-carrier protein] + holo-[acyl-carrier protein] <-> carboxyacetyl-[acyl-carrier protein] + myristoyl-[acyl-carrier protein]  (intracellular)
   Genes: oxsm or fasn

6. dodecanoyl-[acyl-carrier-protein]:malonyl-[acyl-carrier-protein] C-acyltransferase (decarboxylating) (MNXR54913_i), EC 2.3.1.179, 2.3.1.180, 2.3.1.41, 2.3.1.85, 2.3.1.86
   CO(2) + 3-Oxotetradecanoyl-[acp] + holo-[acyl-carrier protein] <-> carboxyacetyl-[acyl-carrier protein] + a dodecanoyl-[acp]  (intracellular)
   Genes: oxsm or fasn

7. Dodecanoyl-[acyl-carrier protein]: malonyl-CoA C-acyltransferase(decarboxylating, oxoacyl- and enoyl-reducing and thioester-hydrolysing) (MNXR55309_i), EC 1.3.1.10, 2.3.1.85
   H(+) + trans-Dodec-2-enoyl-[acp] + NADPH <-> NADP(+) + a dodecanoyl-[acp]  (intracellular)
   Genes: fasn

8. Dodecanoyl-[acyl-carrier protein]:malonyl-CoA C-acyltransferase(decarboxylating, oxoacyl- and enoyl-reducing) (MNXR55308_i), EC 1.3.1.9, 2.3.1.86
   H(+) + NADH(2-) + trans-Dodec-2-enoyl-[acp] <-> a dodecanoyl-[acp] + NAD(+)  (intracellular)
   Genes: fasn

9. R07765 (MNXR1839_i), EC 1.3.1.93
   H(+) + NADH(2-) + (2E)-Octadecenoyl-[acp] <-> Octadecanoyl-[acyl-carrier protein] + NAD(+)  (intracellular)
   Genes: pecr or LOC100560578 or tecr

10. Acyl-[acyl-carrier-protein],hydrogen-donor:oxygen oxidoreductase (MNXR59480_i), EC 1.14.19.2
   Oleoyl-[acyl-carrier protein] + 2 H2O + an oxidized electron acceptor <-> Octadecanoyl-[acyl-carrier protein] + AH2 + dioxygen  (intracellular)
   Genes: scd

11. Hexadecanoyl-[acyl-carrier protein]:malonyl-CoA C-acyltransferase(decarboxylating, oxoacyl- and enoyl-reducing) (MNXR1835_i), EC 1.3.1.9, 2.3.1.86
   H(+) + NADH(2-) + trans-Hexadec-2-enoyl-[acp] <-> NAD(+) + palmitoyl-[acyl-carrier protein]  (intracellular)
   Genes: fasn

12. Tetradecanoyl-[acyl-carrier protein]:malonyl-CoA C-acyltransferase(decarboxylating, oxoacyl- and enoyl-reducing) (MNXR1831_i), EC 1.3.1.9, 2.3.1.86
   H(+) + NADH(2-) + trans-Tetradec-2-enoyl-[acp] <-> myristoyl-[acyl-carrier protein] + NAD(+)  (intracellular)
   Genes: fasn

13. Tetradecanoyl-[acyl-carrier protein]:malonyl-CoA C-acyltransferase(decarboxylating, oxoacyl- and enoyl-reducing and thioester-hydrolysing) (MNXR1832_i), EC 1.3.1.10, 2.3.1.85
   H(+) + trans-Tetradec-2-enoyl-[acp] + NADPH <-> NADP(+) + myristoyl-[acyl-carrier protein]  (intracellular)
   Genes: fasn

14. (3R)-3-Hydroxypalmitoyl-[acyl-carrier-protein]:NADP+ oxidoreductase (MNXR190_i), EC 1.1.1.100, 2.3.1.85, 2.3.1.86
   H(+) + 3-oxopalmitoyl-[acyl-carrier protein] + NADPH <-> (3R)-3-Hydroxypalmitoyl-[acyl-carrier protein] + NADP(+)  (intracellular)
   Genes: fasn

15. (3R)-3-Hydroxypalmitoyl-[acyl-carrier-protein] hydro-lyase (MNXR146_i), EC 2.3.1.85, 2.3.1.86, 4.2.1.59, 4.2.1.61
   H2O + trans-Hexadec-2-enoyl-[acp] <-> (3R)-3-Hydroxypalmitoyl-[acyl-carrier protein]  (intracellular)
   Genes: fasn

16. (3R)-3-Hydroxytetradecanoyl-[acyl-carrier-protein]:NADP+ oxidoreductase (MNXR188_i), EC 1.1.1.100, 2.3.1.85, 2.3.1.86
   H(+) + 3-Oxotetradecanoyl-[acp] + NADPH <-> (3R)-3-Hydroxytetradecanoyl-[acyl-carrier protein] + NADP(+)  (intracellular)
   Genes: fasn

17. (3R)-3-Hydroxypalmitoyl-[acyl-carrier-protein] hydro-lyase (MNXR144_i), EC 2.3.1.85, 2.3.1.86, 4.2.1.59, 4.2.1.61
   H2O + trans-Tetradec-2-enoyl-[acp] <-> (3R)-3-Hydroxytetradecanoyl-[acyl-carrier protein]  (intracellular)
   Genes: fasn

18. (3R)-3-Hydroxydodecanoyl-[acyl-carrier-protein]:NADP+ oxidoreductase (MNXR186_i), EC 1.1.1.100, 2.3.1.85, 2.3.1.86
   H(+) + 3-Oxododecanoyl-[acp] + NADPH <-> (R)-3-Hydroxydodecanoyl-[acp] + NADP(+)  (intracellular)
   Genes: fasn

19. (3R)-3-Hydroxybutanoyl-[acyl-carrier-protein] hydro-lyase (MNXR142_i), EC 2.3.1.85, 2.3.1.86, 4.2.1.58, 4.2.1.59, 4.2.1.60, 4.2.1.61
   H2O + trans-Dodec-2-enoyl-[acp] <-> (R)-3-Hydroxydodecanoyl-[acp]  (intracellular)
   Genes: fasn

20. Decanoyl-[acyl-carrier protein]:malonyl-CoA C-acyltransferase(decarboxylating, oxoacyl- and enoyl-reducing and thioester-hydrolysing) (MNXR1826_i), EC 1.3.1.10, 2.3.1.85
   H(+) + trans-Dec-2-enoyl-[acp] + NADPH <-> decanoyl-[acyl-carrier protein] + NADP(+)  (intracellular)
   Genes: fasn

21. Decanoyl-[acyl-carrier protein]:malonyl-[acyl-carrier-protein] C-acyltransferase (decarboxylating) (MNXR36128_i), EC 2.3.1.179, 2.3.1.180, 2.3.1.41, 2.3.1.85, 2.3.1.86
   CO(2) + 3-Oxododecanoyl-[acp] + holo-[acyl-carrier protein] <-> decanoyl-[acyl-carrier protein] + carboxyacetyl-[acyl-carrier protein]  (intracellular)
   Genes: oxsm or fasn

22. Decanoyl-[acyl-carrier protein]:malonyl-CoA C-acyltransferase(decarboxylating, oxoacyl- and enoyl-reducing) (MNXR1825_i), EC 1.3.1.9, 2.3.1.86
   H(+) + NADH(2-) + trans-Dec-2-enoyl-[acp] <-> decanoyl-[acyl-carrier protein] + NAD(+)  (intracellular)
   Genes: fasn

23. Octanoyl-[acyl-carrier protein]:malonyl-CoA C-acyltransferase(decarboxylating, oxoacyl- and enoyl-reducing) (MNXR1847_i), EC 1.3.1.9, 2.3.1.86
   H(+) + NADH(2-) + trans-Oct-2-enoyl-[acp] <-> NAD(+) + octanoyl-[acyl-carrier protein]  (intracellular)
   Genes: fasn

24. Hexanoyl-[acyl-carrier protein]:malonyl-CoA C-acyltransferase(decarboxylating, oxoacyl- and enoyl-reducing) (MNXR1845_i), EC 1.3.1.9, 2.3.1.86
   H(+) + NADH(2-) + trans-Hex-2-enoyl-[acp] <-> Hexanoyl-[acp] + NAD(+)  (intracellular)
   Genes: fasn

25. hexanoyl-[acyl-carrier protein]:malonyl-[acyl-carrier-protein] C-acyltransferase (decarboxylating) (MNXR36126_i), EC 2.3.1.179, 2.3.1.180, 2.3.1.41, 2.3.1.85, 2.3.1.86
   CO(2) + 3-Oxooctanoyl-[acp] + holo-[acyl-carrier protein] <-> carboxyacetyl-[acyl-carrier protein] + Hexanoyl-[acp]  (intracellular)
   Genes: oxsm or fasn

26. Hexanoyl-[acyl-carrier protein]:oxoacyl- and enoyl-reducing and thioester-hydrolysing) (MNXR1846_i), EC 1.3.1.10, 2.3.1.85
   H(+) + trans-Hex-2-enoyl-[acp] + NADPH <-> Hexanoyl-[acp] + NADP(+)  (intracellular)
   Genes: fasn

27. (3R)-3-Hydroxydecanoyl-[acyl-carrier-protein]:NADP+ oxidoreductase (MNXR185_i), EC 1.1.1.100, 2.3.1.85, 2.3.1.86
   H(+) + 3-Oxodecanoyl-[acp] + NADPH <-> (3R)-3-Hydroxydecanoyl-[acyl-carrier protein] + NADP(+)  (intracellular)
   Genes: fasn

28. (3R)-3-Hydroxybutanoyl-[acyl-carrier-protein] hydro-lyase (MNXR141_i), EC 2.3.1.85, 2.3.1.86, 4.2.1.58, 4.2.1.59, 4.2.1.60, 4.2.1.61
   H2O + trans-Dec-2-enoyl-[acp] <-> (3R)-3-Hydroxydecanoyl-[acyl-carrier protein]  (intracellular)
   Genes: fasn

29. Octanoyl-[acyl-carrier protein]:malonyl-CoA C-acyltransferase(decarboxylating, oxoacyl- and enoyl-reducing and thioester-hydrolysing) (MNXR1848_i), EC 1.3.1.10, 2.3.1.85
   H(+) + trans-Oct-2-enoyl-[acp] + NADPH <-> NADP(+) + octanoyl-[acyl-carrier protein]  (intracellular)
   Genes: fasn

30. (3R)-3-Hydroxyoctanoyl-[acyl-carrier-protein]:NADP+ oxidoreductase (MNXR196_i), EC 1.1.1.100, 2.3.1.85, 2.3.1.86
   H(+) + 3-Oxooctanoyl-[acp] + NADPH <-> (3R)-3-Hydroxyoctanoyl-[acyl-carrier protein] + NADP(+)  (intracellular)
   Genes: fasn

31. (3R)-3-Hydroxybutanoyl-[acyl-carrier-protein] hydro-lyase (MNXR152_i), EC 2.3.1.85, 2.3.1.86, 4.2.1.58, 4.2.1.59, 4.2.1.61
   H2O + trans-Oct-2-enoyl-[acp] <-> (3R)-3-Hydroxyoctanoyl-[acyl-carrier protein]  (intracellular)
   Genes: fasn

32. (3R)-3-Hydroxyhexanoyl-[acyl-carrier-protein]:NADP+ oxidoreductase (MNXR195_i), EC 1.1.1.100, 2.3.1.85, 2.3.1.86
   H(+) + 3-Oxohexanoyl-[acp] + NADPH <-> (R)-3-Hydroxyhexanoyl-[acp] + NADP(+)  (intracellular)
   Genes: fasn

33. (3R)-3-Hydroxybutanoyl-[acyl-carrier-protein] hydro-lyase (MNXR151_i), EC 2.3.1.85, 2.3.1.86, 4.2.1.58, 4.2.1.59
   H2O + trans-Hex-2-enoyl-[acp] <-> (R)-3-Hydroxyhexanoyl-[acp]  (intracellular)
   Genes: fasn

34. Butyryl-[acyl-carrier protein]:malonyl-CoA C-acyltransferase(decarboxylating, oxoacyl- and enoyl-reducing and thioester-hydrolysing) (MNXR1844_i), EC 1.3.1.10
   H(+) + But-2-enoyl-[acyl-carrier protein] + NADPH <-> Butyryl-[acp] + NADP(+)  (intracellular)
   Genes: fasn

35. butyryl-[acyl-carrier protein]:malonyl-[acyl-carrier-protein] C-acyltransferase (decarboxylating) (MNXR36125_i), EC 2.3.1.179, 2.3.1.180, 2.3.1.41, 2.3.1.85, 2.3.1.86
   CO(2) + 3-Oxohexanoyl-[acp] + holo-[acyl-carrier protein] <-> carboxyacetyl-[acyl-carrier protein] + Butyryl-[acp]  (intracellular)
   Genes: oxsm or fasn

36. Butyryl-[acyl-carrier protein]:malonyl-CoA C-acyltransferase(decarboxylating, oxoacyl- and enoyl-reducing) (MNXR1843_i), EC 1.3.1.9, 2.3.1.86
   H(+) + NADH(2-) + But-2-enoyl-[acyl-carrier protein] <-> Butyryl-[acp] + NAD(+)  (intracellular)
   Genes: fasn

37. Octanoyl-[acyl-carrier protein]:malonyl-[acyl-carrier-protein] C-acyltransferase (decarboxylating) (MNXR36127_i), EC 2.3.1.179, 2.3.1.180, 2.3.1.41, 2.3.1.85, 2.3.1.86
   CO(2) + 3-Oxodecanoyl-[acp] + holo-[acyl-carrier protein] <-> carboxyacetyl-[acyl-carrier protein] + octanoyl-[acyl-carrier protein]  (intracellular)
   Genes: oxsm or fasn

38. Acyl-[acyl-carrier-protein]:malonyl-[acyl-carrier-protein] C-acyltransferase (decarboxylating) (MNXR36022_i), EC 2.3.1.179, 2.3.1.180, 2.3.1.41, 2.3.1.85, 2.3.1.86
   acetyl-[acyl-carrier protein] + carboxyacetyl-[acyl-carrier protein] <-> acetoacetyl-[acyl-carrier protein] + CO(2) + holo-[acyl-carrier protein]  (intracellular)
   Genes: fasn or oxsm

39. Malonyl-CoA:[acyl-carrier-protein] S-malonyltransferase (MNXR35619_i), EC 2.3.1.0, 2.3.1.39, 2.3.1.85, 2.3.1.86
   CoA + carboxyacetyl-[acyl-carrier protein] <-> malonyl-CoA(5-) + holo-[acyl-carrier protein]  (intracellular)
   Genes: mcat or fasn

40. acetyl-CoA:[acyl-carrier-protein] S-acetyltransferase (MNXR35617_i), EC 2.3.1.179, 2.3.1.180, 2.3.1.38, 2.3.1.41, 2.3.1.85, 2.3.1.86
   CoA + acetyl-[acyl-carrier protein] <-> acetyl-CoA(4-) + holo-[acyl-carrier protein]  (intracellular)
   Genes: fasn

41. Acetyl-CoA:carbon-dioxide ligase (ADP-forming) (MNXR358_i), EC 6.4.1.2
   H(+) + malonyl-CoA(5-) + ADP + phosphate <-> acetyl-CoA(4-) + ATP + bicarbonate  (intracellular)
   Genes: LOC100566852

42. (3R)-3-Hydroxybutanoyl-[acyl-carrier protein]:NADP+ oxidoreductase (MNXR15709_i), EC 1.1.1.100, 2.3.1.85, 2.3.1.86
   H(+) + acetoacetyl-[acyl-carrier protein] + NADPH <-> NADP(+) + (3R)-3-Hydroxybutanoyl-[acyl-carrier protein]  (intracellular)
   Genes: fasn

43. (3R)-3-Hydroxybutanoyl-[acyl-carrier-protein] hydro-lyase (MNXR7646_i), EC 4.2.1.58, 4.2.1.59
   H2O + But-2-enoyl-[acyl-carrier protein] <-> (3R)-3-Hydroxybutanoyl-[acyl-carrier protein]  (intracellular)
   Genes: fasn

44. R07763 (MNXR192_i), EC 1.1.1.100
   H(+) + 3-Oxostearoyl-[acp] + NADPH <-> 3-Hydroxyoctadecanoyl-[acp] + NADP(+)  (intracellular)
   Genes: LOC100557660

45. R07764 (MNXR148_i), EC 4.2.1.134
   H2O + (2E)-Octadecenoyl-[acp] <-> 3-Hydroxyoctadecanoyl-[acp]  (intracellular)
   Genes: hacd2 or hacd1

46. Palmitate:CoA ligase (AMP-forming) (MNXR2003_i), EC 6.2.1.12, 6.2.1.3
   diphosphate(3-) + AMP + palmitoyl-CoA <-> palmitate + CoA + ATP  (intracellular)
   Genes: acsl6 or acsl5 or acsl1 or acsl4 or acsbg1 or 100566291 or ppt2 or ppt1